EMBL GEMs Dubosiella newyorkensis NYU BL A4: Histidine metabolism
Organism: Dubosiella newyorkensis NYU BL A4
10 reactions and 12 genes.
The model file names no subsystems; reactions are grouped by the subsystem or pathway that their identifiers have in BiGG, VMH, KEGG or MetaCyc, so a group may be only a fragment of its pathway.

reaction | equation | compartment | EC | gene rule | PMID
Phosphoribosylpyrophosphate synthetase | ATP + Alpha-D-Ribose 5-phosphate <-> AMP + H+ + 5-Phospho-alpha-D-ribose 1-diphosphate | cytosol | 2.7.6.1 | BO225_RS02015 [WP_076340608_1] | -
ATP phosphoribosyltransferase | ATP + 5-Phospho-alpha-D-ribose 1-diphosphate -> Diphosphate + 1-(5-Phosphoribosyl)-ATP | cytosol | 2.4.2.17 | hisG [WP_076341027_1] | -
Phosphoribosyl-ATP pyrophosphatase | H2O + 1-(5-Phosphoribosyl)-ATP -> H+ + Diphosphate + 1-(5-Phosphoribosyl)-AMP | cytosol | 3.6.1.31 | hisE [WP_076341019_1] | -
Phosphoribosyl-AMP cyclohydrolase | H2O + 1-(5-Phosphoribosyl)-AMP -> 1-(5-Phosphoribosyl)-5-[(5-phosphoribosylamino)methylideneamino]imidazole-4-carboxamide | cytosol | 3.5.4.19 | hisI [WP_076341020_1] | -
1-(5-phosphoribosyl)-5-[(5-phosphoribosylamino)methylideneamino)imidazole-4-carboxamide isomerase | 1-(5-Phosphoribosyl)-5-[(5-phosphoribosylamino)methylideneamino]imidazole-4-carboxamide <-> 5-[(5-phospho-1-deoxyribulos-1-ylamino)methylideneamino]-1-(5-phosphoribosyl)imidazole-4-carboxamide | cytosol | 5.3.1.16 | hisA [WP_076341022_1] | -
Imidazole-glycerol-3-phosphate synthase | L-Glutamine + 5-[(5-phospho-1-deoxyribulos-1-ylamino)methylideneamino]-1-(5-phosphoribosyl)imidazole-4-carboxamide -> 5-Amino-1-(5-Phospho-D-ribosyl)imidazole-4-carboxamide + D-erythro-1-(Imidazol-4-yl)glycerol 3-phosphate + L-Glutamate + H+ | cytosol | 4.1.3.- | hisF [WP_076341021_1] and hisH [WP_076341023_1] | -
Imidazoleglycerol-phosphate dehydratase | D-erythro-1-(Imidazol-4-yl)glycerol 3-phosphate -> H2O + 3-(Imidazol-4-yl)-2-oxopropyl phosphate | cytosol | 4.2.1.19 | hisB [WP_076341024_1] | -
Histidinol-phosphate transaminase | L-Glutamate + 3-(Imidazol-4-yl)-2-oxopropyl phosphate -> 2-Oxoglutarate + L-Histidinol phosphate | cytosol | 2.6.1.9 | BO225_RS04225 [WP_076341025_1] | -
Histidinol-phosphatase | H2O + L-Histidinol phosphate -> L-Histidinol + Phosphate | cytosol | 3.1.3.15 | hisB [WP_076341024_1] or BO225_RS06950 [WP_076341533_1] or BO225_RS11890 [WP_083632215_1] | -
Histidinol dehydrogenase | H2O + L-Histidinol + 2 NAD+ -> 3 H+ + L-Histidine + 2 NADH | cytosol | 1.1.1.23 | hisD [WP_076341026_1] | -

Genes: hisG, hisD, hisB, BO225_RS06950, BO225_RS11890, BO225_RS04225, hisF, hisH, hisI, hisE, hisA, BO225_RS02015